L-threonine biosynthesis in Vreelandella aquamarina

Class: Amino-acid biosynthesis. Proteins placed by automatic annotation (unreviewed entries).

Sub-pathway: L-threonine from L-aspartate
Step 1 of 5: aspartate kinase (EC 2.7.2.4). Genes: HMEPL2_32840 (A0A0D7UZ24)
  L-aspartate + ATP = 4-phospho-L-aspartate + ADP [RHEA:23776]
Step 2 of 5: aspartate-semialdehyde dehydrogenase (EC 1.2.1.11). Genes: asd-1 (HMEPL2_07610, A0A6F8XAJ3)
  L-aspartate 4-semialdehyde + phosphate + NADP(+) = 4-phospho-L-aspartate + NADPH + H(+) [RHEA:24284]
Step 3 of 5: homoserine dehydrogenase (EC 1.1.1.3). Genes: HMEPL2_30000 (A0A0D7UWR7)
  L-homoserine + NAD(+) = L-aspartate 4-semialdehyde + NADH + H(+) [RHEA:15757]
Step 4 of 5: homoserine kinase (EC 2.7.1.39). Genes: thrB (HMEPL2_17720, A0A6F8XAK6)
  L-homoserine + ATP = O-phospho-L-homoserine + ADP + H(+) [RHEA:13985]
Step 5 of 5: threonine synthase (EC 4.2.3.1). Genes: thrC (HMEPL2_30010, A0A0D7UWN3)
  O-phospho-L-homoserine + H2O = L-threonine + phosphate [RHEA:10840]
